Trehalose biosynthesis in Richelia intracellularis HH01

Class: Glycan biosynthesis. Proteins placed by automatic annotation (unreviewed entries).

Other members. Genes: RINTHH_19690 (M1WTI0)
